Pathway: Glyoxylate and dicarboxylate metabolism - Clostridium ljungdahlii
KEGG pathway clj00630
Organism: Clostridium ljungdahlii (Prokaryotes > Bacteria > Clostridia > Clostridium)
Derived from the reference map by orthology, which does not show that the pathway is active here.
Class: Metabolism > Carbohydrate metabolism

Reactions:
Acetyl-CoA => Acetoacetyl-CoA. 2 Acetyl-CoA <=> CoA + Acetoacetyl-CoA (R00238, EC 2.3.1.9). Catalysed by acetyl-CoA C-acetyltransferase: CLJU_c23630.
2-Phosphoglycolate => Glycolate. 2-Phosphoglycolate + H2O <=> Glycolate + Orthophosphate (R01334, EC 3.1.3.18). Catalysed by phosphoglycolate phosphatase: CLJU_c04250, CLJU_c17780.
Glycolate + Oxygen <=> Glyoxylate + Hydrogen peroxide (R00475, EC 1.1.3.15). Catalysed by glycolate dehydrogenase FAD-linked subunit: CLJU_c23190, CLJU_c13900, CLJU_c20350, CLJU_c05910.
Glycine => L-Serine. 5,10-Methylenetetrahydrofolate + Glycine + H2O <=> Tetrahydrofolate + L-Serine (R00945, EC 2.1.2.1). Catalysed by glycine hydroxymethyltransferase: glyA (CLJU_c11500).
Hydroxypyruvate => D-Glycerate. D-Glycerate + NAD+ <=> Hydroxypyruvate + NADH + H+ (R01388, EC 1.1.1.29). Catalysed by glycerate dehydrogenase: CLJU_c33430, CLJU_c19280.
Glycine => Ammonia. Glycine + Tetrahydrofolate + NAD+ <=> 5,10-Methylenetetrahydrofolate + Ammonia + CO2 + NADH + H+ (R01221, EC 1.4.1.27). Catalysed by glycine cleavage system P protein (glycine dehydrogenase) subunit 1: gcvPA (CLJU_c24160); glycine cleavage system P protein (glycine dehydrogenase) subunit 2: gcvPB (CLJU_c24150); dihydrolipoyl dehydrogenase: CLJU_c37600; glycine cleavage system T protein (aminomethyltransferase): gcvT (CLJU_c24180); glycine cleavage system H protein: gcvH1 (CLJU_c24170), gcvH2 (CLJU_c37540).
Citrate <=> cis-Aconitate. Citrate <=> cis-Aconitate + H2O (R01325, EC 4.2.1.3). Catalysed by aconitate hydratase: CLJU_c06620, CLJU_c24200, CLJU_c30460.
cis-Aconitate <=> Isocitrate. Isocitrate <=> cis-Aconitate + H2O (R01900, EC 4.2.1.3). Catalysed by aconitate hydratase: CLJU_c06620, CLJU_c24200, CLJU_c30460.
L-Glutamate => L-threo-3-Methylaspartate. L-threo-3-Methylaspartate <=> L-Glutamate (R00262, EC 5.4.99.1). Catalysed by methylaspartate mutase sigma subunit: mutS4 (CLJU_c40640); methylaspartate mutase epsilon subunit: mutE (CLJU_c40620).
L-threo-3-Methylaspartate => Mesaconate. L-threo-3-Methylaspartate <=> Mesaconate + Ammonia (R03696, EC 4.3.1.2). Catalysed by methylaspartate ammonia-lyase: CLJU_c40610.
Glycolate => Glyoxylate. Glycolate + Acceptor <=> Glyoxylate + Reduced acceptor (R00476, EC 1.1.99.14). Catalysed by glycolate dehydrogenase FAD-linked subunit: CLJU_c23190, CLJU_c13900, CLJU_c20350, CLJU_c05910.
Glycolate <=> Glyoxylate. Glycolate + NAD+ <=> Glyoxylate + NADH + H+ (R00717, EC 1.1.1.29). Catalysed by glycerate dehydrogenase: CLJU_c33430, CLJU_c19280.
L-Glutamate => L-Glutamine. ATP + L-Glutamate + Ammonia <=> ADP + Orthophosphate + L-Glutamine (R00253, EC 6.3.1.2). Catalysed by glutamine synthetase: glnA (CLJU_c41950).
L-Glutamine + 2-Oxoglutarate => L-Glutamate. 2 L-Glutamate + 2 Oxidized ferredoxin <=> L-Glutamine + 2-Oxoglutarate + 2 Reduced ferredoxin + 2 H+ (R00021, EC 1.4.7.1). Catalysed by glutamate synthase (ferredoxin): gltB (CLJU_c17370).
D-Glycerate <=> 2-Hydroxy-3-oxopropanoate. D-Glycerate + NAD+ <=> 2-Hydroxy-3-oxopropanoate + NADH + H+ (R01745, EC 1.1.1.60). Catalysed by 2-hydroxy-3-oxopropionate reductase: CLJU_c00680, CLJU_c28090.
D-Glycerate <=> 2-Hydroxy-3-oxopropanoate. D-Glycerate + NADP+ <=> 2-Hydroxy-3-oxopropanoate + NADPH + H+ (R01747, EC 1.1.1.60). Catalysed by 2-hydroxy-3-oxopropionate reductase: CLJU_c00680, CLJU_c28090.
D-Glycerate => 2-Phospho-D-glycerate. D-Glycerate + ATP <=> 2-Phospho-D-glycerate + ADP (R08572, EC 2.7.1.165). Catalysed by glycerate 2-kinase: CLJU_c28110, CLJU_c38380.
4-Hydroxy-2-oxoglutarate <=> Pyruvate + Glyoxylate (R00470, EC 4.1.3.42). Catalysed by 2-dehydro-3-deoxyphosphogluconate aldolase / (4S)-4-hydroxy-2-oxoglutarate aldolase: CLJU_c13610, CLJU_c11630.

Modules complete in this genome:
Glycine cleavage system (M00621)
